Pathway: Penicillin and cephalosporin biosynthesis - Halobacillus naozhouensis
KEGG pathway hnz00311
Organism: Halobacillus naozhouensis (Prokaryotes > Bacteria > Bacilli > Halobacillus)
Genes are placed on KEGG's reference pathway by orthology. The organism may not use every step.
Class: Metabolism > Biosynthesis of other secondary metabolites

Reactions:
- Penicillin => 6-Aminopenicillanate. Penicillin + H2O <=> Carboxylate + 6-Aminopenicillanate (R02170, EC 3.5.1.11). Catalysed by penicillin G amidase: P9989_08640.
- Penicillin => Penicilloic acid. Penicillin + H2O <=> Penicilloic acid (R06363, EC 3.5.2.6). Catalysed by beta-lactamase class A: bla (P9989_17220).

Other genes on the map:
- P9989_04825: C45 family autoproteolytic acyltransferase/hydrolase [K19200]
